# Peptidoglycan biosynthesis - Hyphomicrobium sp. MC1
KEGG pathway hmc00550
Organism: Hyphomicrobium sp. MC1 (Prokaryotes > Bacteria > Alphaproteobacteria > Hyphomicrobium)
The steps and any description are KEGG's general ones. This genome's genes are matched to them by orthology.
Class: Metabolism > Glycan biosynthesis and metabolism

Peptidoglycan is a macromolecule made of long aminosugar strands cross-linked by short peptides. It forms the cell wall in bacteria surrounding the cytoplasmic membrane. The glycan strands are typically comprised of repeating N-acetylglucosamine (GlcNAc) and N-acetylmuramic acid (MurNAc) disaccharides. Each MurNAc is linked to a peptide of three to five amino acid residues. Disaccharide subunits are first assembled on the cytoplasmic side of the bacterial membrane on a polyisoprenoid anchor (lipid I and II). Polymerization of disaccharide subunits by transglycosylases and cross-linking of glycan strands by transpeptidases occur on the other side of the membrane. Bacterial cell wall biosynthesis inhibitors form a major class of antibiotics.

Reactions:
  UDP-N-acetyl-alpha-D-glucosamine => UDP-N-acetyl-3-(1-carboxyvinyl)-D-glucosamine. Phosphoenolpyruvate + UDP-N-acetyl-alpha-D-glucosamine <=> UDP-N-acetyl-3-(1-carboxyvinyl)-D-glucosamine + Orthophosphate (R00660, EC 2.5.1.7). Catalysed by UDP-N-acetylglucosamine 1-carboxyvinyltransferase: murA (HYPMC_0658).
  UDP-N-acetyl-3-(1-carboxyvinyl)-D-glucosamine => UDP-N-acetylmuramate. UDP-N-acetylmuramate + NAD+ <=> UDP-N-acetyl-3-(1-carboxyvinyl)-D-glucosamine + NADH + H+ (R03191, EC 1.3.1.98). Catalysed by UDP-N-acetylmuramate dehydrogenase: murB (HYPMC_0338).
  UDP-N-acetylmuramate => UDP-N-acetylmuramoyl-L-alanine. ATP + UDP-N-acetylmuramate + L-Alanine <=> ADP + Orthophosphate + UDP-N-acetylmuramoyl-L-alanine (R03193, EC 6.3.2.8). Catalysed by UDP-N-acetylmuramate--alanine ligase: murC (HYPMC_0337).
  UDP-N-acetylmuramoyl-L-alanine => UDP-N-acetylmuramoyl-L-alanyl-D-glutamate. ATP + UDP-N-acetylmuramoyl-L-alanine + D-Glutamate <=> ADP + Orthophosphate + UDP-N-acetylmuramoyl-L-alanyl-D-glutamate (R02783, EC 6.3.2.9). Catalysed by UDP-N-acetylmuramoylalanine--D-glutamate ligase: murD (HYPMC_0334).
  UDP-N-acetylmuramoyl-L-alanyl-gamma-D-glutamyl-L-lysine + D-Alanyl-D-alanine => UDPMurNAc(oyl-L-Ala-D-gamma-Glu-L-Lys-D-Ala-D-Ala). ATP + UDP-N-acetylmuramoyl-L-alanyl-gamma-D-glutamyl-L-lysine + D-Alanyl-D-alanine <=> ADP + Orthophosphate + UDPMurNAc(oyl-L-Ala-D-gamma-Glu-L-Lys-D-Ala-D-Ala) (R04573, EC 6.3.2.10). Catalysed by UDP-N-acetylmuramoyl-tripeptide--D-alanyl-D-alanine ligase: murF (HYPMC_0332).
  UDPMurNAc(oyl-L-Ala-D-gamma-Glu-L-Lys-D-Ala-D-Ala) + di-trans,poly-cis-Undecaprenyl phosphate => MurAc(oyl-L-Ala-D-gamma-Glu-L-Lys-D-Ala-D-Ala)-diphospho-undecaprenol. UDPMurNAc(oyl-L-Ala-D-gamma-Glu-L-Lys-D-Ala-D-Ala) + di-trans,poly-cis-Undecaprenyl phosphate <=> UMP + MurAc(oyl-L-Ala-D-gamma-Glu-L-Lys-D-Ala-D-Ala)-diphospho-undecaprenol (R05629, EC 2.7.8.13). Catalysed by phospho-N-acetylmuramoyl-pentapeptide-transferase: mraY (HYPMC_0333).
  MurAc(oyl-L-Ala-D-gamma-Glu-L-Lys-D-Ala-D-Ala)-diphospho-undecaprenol => Undecaprenyl-diphospho-N-acetylmuramoyl-(N-acetylglucosamine)-L-alanyl-gamma-D-glutamyl-L-lysyl-D-alanyl-D-alanine. MurAc(oyl-L-Ala-D-gamma-Glu-L-Lys-D-Ala-D-Ala)-diphospho-undecaprenol + UDP-N-acetyl-alpha-D-glucosamine <=> Undecaprenyl-diphospho-N-acetylmuramoyl-(N-acetylglucosamine)-L-alanyl-gamma-D-glutamyl-L-lysyl-D-alanyl-D-alanine + UDP (R05662, EC 2.4.1.227). Catalysed by UDP-N-acetylglucosamine--N-acetylmuramyl-(pentapeptide) pyrophosphoryl-undecaprenol N-acetylglucosamine transferase: murG (HYPMC_0336).
  UDP-N-acetylmuramoyl-L-alanyl-D-glutamate => UDP-N-acetylmuramoyl-L-alanyl-gamma-D-glutamyl-meso-2,6-diaminopimelate. ATP + UDP-N-acetylmuramoyl-L-alanyl-D-glutamate + meso-2,6-Diaminoheptanedioate <=> ADP + Orthophosphate + UDP-N-acetylmuramoyl-L-alanyl-gamma-D-glutamyl-meso-2,6-diaminopimelate (R02788, EC 6.3.2.13). Catalysed by UDP-N-acetylmuramoyl-L-alanyl-D-glutamate--2,6-diaminopimelate ligase: murE (HYPMC_0331).
  UDP-N-acetylmuramoyl-L-alanyl-gamma-D-glutamyl-meso-2,6-diaminopimelate + D-Alanyl-D-alanine => UDP-N-acetylmuramoyl-L-alanyl-D-glutamyl-6-carboxy-L-lysyl-D-alanyl-D-alanine. ATP + UDP-N-acetylmuramoyl-L-alanyl-gamma-D-glutamyl-meso-2,6-diaminopimelate + D-Alanyl-D-alanine <=> ADP + Orthophosphate + UDP-N-acetylmuramoyl-L-alanyl-D-glutamyl-6-carboxy-L-lysyl-D-alanyl-D-alanine (R04617, EC 6.3.2.10). Catalysed by UDP-N-acetylmuramoyl-tripeptide--D-alanyl-D-alanine ligase: murF.
  UDP-N-acetylmuramoyl-L-alanyl-D-glutamyl-6-carboxy-L-lysyl-D-alanyl-D-alanine + di-trans,poly-cis-Undecaprenyl phosphate => Undecaprenyl-diphospho-N-acetylmuramoyl-L-alanyl-D-glutamyl-meso-2,6-diaminopimeloyl-D-alanyl-D-alanine. UDP-N-acetylmuramoyl-L-alanyl-D-glutamyl-6-carboxy-L-lysyl-D-alanyl-D-alanine + di-trans,poly-cis-Undecaprenyl phosphate <=> UMP + Undecaprenyl-diphospho-N-acetylmuramoyl-L-alanyl-D-glutamyl-meso-2,6-diaminopimeloyl-D-alanyl-D-alanine (R05630, EC 2.7.8.13). Catalysed by phospho-N-acetylmuramoyl-pentapeptide-transferase: mraY.
  Undecaprenyl-diphospho-N-acetylmuramoyl-L-alanyl-D-glutamyl-meso-2,6-diaminopimeloyl-D-alanyl-D-alanine => Undecaprenyl-diphospho-N-acetylmuramoyl-(N-acetylglucosamine)-L-alanyl-D-glutamyl-meso-2,6-diaminopimeloyl-D-alanyl-D-alanine. Undecaprenyl-diphospho-N-acetylmuramoyl-L-alanyl-D-glutamyl-meso-2,6-diaminopimeloyl-D-alanyl-D-alanine + UDP-N-acetyl-alpha-D-glucosamine <=> Undecaprenyl-diphospho-N-acetylmuramoyl-(N-acetylglucosamine)-L-alanyl-D-glutamyl-meso-2,6-diaminopimeloyl-D-alanyl-D-alanine + UDP (R05032, EC 2.4.1.227). Catalysed by UDP-N-acetylglucosamine--N-acetylmuramyl-(pentapeptide) pyrophosphoryl-undecaprenol N-acetylglucosamine transferase: murG.
  UDP-N-acetyl-3-(1-carboxyvinyl)-D-glucosamine => UDP-N-acetylmuramate. UDP-N-acetylmuramate + NADP+ <=> UDP-N-acetyl-3-(1-carboxyvinyl)-D-glucosamine + NADPH + H+ (R03192, EC 1.3.1.98). Catalysed by UDP-N-acetylmuramate dehydrogenase: murB.
  D-Alanine <=> D-Alanyl-D-alanine. ATP + 2 D-Alanine <=> ADP + Orthophosphate + D-Alanyl-D-alanine (R01150, EC 6.3.2.4). Catalysed by D-alanine-D-alanine ligase: ddlB (HYPMC_0339).
  trans,trans-Farnesyl diphosphate => di-trans,poly-cis-Undecaprenyl diphosphate. trans,trans-Farnesyl diphosphate + 8 Isopentenyl diphosphate <=> di-trans,poly-cis-Undecaprenyl diphosphate + 8 Diphosphate (R06447, EC 2.5.1.31). Catalysed by undecaprenyl diphosphate synthase: uppS (HYPMC_2868).
  di-trans,poly-cis-Undecaprenyl diphosphate => di-trans,poly-cis-Undecaprenyl phosphate. di-trans,poly-cis-Undecaprenyl diphosphate + H2O <=> di-trans,poly-cis-Undecaprenyl phosphate + Orthophosphate (R05627, EC 3.6.1.27). Catalysed by undecaprenyl-diphosphatase: bacA (HYPMC_0376).

Other genes on the map:
  HYPMC_4085: Monofunctional biosynthetic peptidoglycan transglycosylase [K03814; EC 2.4.99.28]
  HYPMC_3195: putative bifunctional N-terminal transglycosylase/C-terminal transpeptidase precursor [K05366; EC 2.4.99.28, 3.4.16.4]
  HYPMC_2405: putative penicillin-binding protein [K05366; EC 2.4.99.28, 3.4.16.4]
  pbpC (HYPMC_0009): penicillin-binding protein [K05366; EC 2.4.99.28, 3.4.16.4]
  pbpC (HYPMC_0056): penicillin binding protein [K05367; EC 2.4.99.28]
  mrdA (HYPMC_1475): Penicillin-binding protein 2 [K05515; EC 3.4.16.4]
  ftsI (HYPMC_0330): Peptidoglycan glycosyltransferase (penicillin-binding protein) [K03587; EC 3.4.16.4]
  HYPMC_2028: Serine-type D-Ala-D-Ala carboxypeptidase [K07258; EC 3.4.16.4]
